# RNA processing > RNA modification > tRNA methylation > TRM7-TRM732/TRM734 tRNA cytidine/guanosine-methyltransferase complex

Organism: Asparagus officinalis
Source: MapMan bin assignment (PLAZA 5.0)

RNA processing > RNA modification > tRNA methylation > TRM7-TRM732/TRM734 tRNA cytidine/guanosine-methyltransferase complex > component TRM7 (1):
- evm.TU.AsparagusV1_02.28.V1.1

RNA processing > RNA modification > tRNA methylation > TRM7-TRM732/TRM734 tRNA cytidine/guanosine-methyltransferase complex > component TRM732 (3):
evm.TU.AsparagusV1_03.89.V1.1, evm.TU.AsparagusV1_03.90.V1.1, evm.TU.AsparagusV1_03.91.V1.1

RNA processing > RNA modification > tRNA methylation > TRM7-TRM732/TRM734 tRNA cytidine/guanosine-methyltransferase complex > component TRM734 (1):
- evm.TU.AsparagusV1_02.2251.V1.1

Identifier: 16.5.7.2
Parent bin: RNA processing > RNA modification > tRNA methylation
Child terms with annotated genes: RNA processing > RNA modification > tRNA methylation > TRM7-TRM732/TRM734 tRNA cytidine/guanosine-methyltransferase complex > component TRM7 (1); RNA processing > RNA modification > tRNA methylation > TRM7-TRM732/TRM734 tRNA cytidine/guanosine-methyltransferase complex > component TRM732 (3); RNA processing > RNA modification > tRNA methylation > TRM7-TRM732/TRM734 tRNA cytidine/guanosine-methyltransferase complex > component TRM734 (1)
